Biotin biosynthesis in Flavobacterium fluviale

Class: Cofactor biosynthesis. Proteins placed by automatic annotation (unreviewed entries).

Sub-pathway: biotin from 7,8-diaminononanoate
Step 2 of 2: biotin synthase (EC 2.8.1.6). Genes: bioB (HYN86_03670, A0A344LPA4)
  (4R,5S)-dethiobiotin + (sulfur carrier)-SH + 2 reduced [2Fe-2S]-[ferredoxin] + 2 S-adenosyl-L-methionine = (sulfur carrier)-H + biotin + 2 5'-deoxyadenosine + 2 L-methionine + 2 oxidized [2Fe-2S]-[ferredoxin] [RHEA:22060]
